Propanoate degradation in Glaciecola punicea ACAM 611

Class: Organic acid metabolism. Proteins placed by automatic annotation (unreviewed entries).

Member: aconitate hydratase (EC 4.2.1.3); 2-methylisocitrate dehydratase (EC 4.2.1.99). Genes: acnB (GPUN_2197, H5TDD5)
  citrate = D-threo-isocitrate [RHEA:10336]
  (2S,3R)-3-hydroxybutane-1,2,3-tricarboxylate = 2-methyl-cis-aconitate + H2O [RHEA:17941]
Member: methylisocitrate lyase (EC 4.1.3.30). Genes: prpB (GPUN_2846, H5TF33)
  (2S,3R)-3-hydroxybutane-1,2,3-tricarboxylate = pyruvate + succinate [RHEA:16809]
Member: 2-methylcitrate dehydratase (EC 4.2.1.79). Genes: prpD (GPUN_0408, H5T8B4)
  (2S,3S)-2-methylcitrate = 2-methyl-cis-aconitate + H2O [RHEA:17725]
